Organism: Bagarius yarrelli. Proteins placed by automatic annotation (unreviewed entries).

Member: N-acylglucosamine 2-epimerase (EC 5.1.3.8). Genes: Baya_7583 (A0A556U260)
  an N-acyl-D-glucosamine = an N-acyl-D-mannosamine [RHEA:19033]

Pathway: N-acetylneuraminate degradation (amino-sugar metabolism) in Bagarius yarrelli.
